Organism: Halalkalibacter hemicellulosilyticusJCM 9152. Proteins placed by automatic annotation (unreviewed entries).

Sub-pathway: ppGpp from GTP
Step 1 of 2: GTP diphosphokinase (EC 2.7.6.5). Genes: JCM9152_1849 (W4QEH8)
  GTP + ATP = guanosine 3'-diphosphate 5'-triphosphate + AMP [RHEA:22088]

Not placed at a step:
Other members. Genes: JCM9152_2691 (W4QGJ2), JCM9152_4233 (W4QKR2)

Pathway: ppGpp biosynthesis (purine metabolism) in Halalkalibacter hemicellulosilyticusJCM 9152.
